L-threonine biosynthesis in Vibrio mytili

Class: Amino-acid biosynthesis. Proteins placed by automatic annotation (unreviewed entries).

Sub-pathway: L-threonine from L-aspartate
Step 1 of 5: aspartate kinase (EC 2.7.2.4). Genes: SU60_20715 (A0A0C3DCX2), SU60_18835 (A0A0C3DDT1)
  L-aspartate + ATP = 4-phospho-L-aspartate + ADP [RHEA:23776]
Step 1 of 5: aspartate kinase (EC 2.7.2.4); homoserine dehydrogenase (EC 1.1.1.3). Genes: thrA (SU60_19350, A0A0C3I320), metL (SU60_05725, A0A0C3I9V0)
  L-aspartate + ATP = 4-phospho-L-aspartate + ADP [RHEA:23776]
  L-homoserine + NAD(+) = L-aspartate 4-semialdehyde + NADH + H(+) [RHEA:15757]
  L-homoserine + NADP(+) = L-aspartate 4-semialdehyde + NADPH + H(+) [RHEA:15761]
Step 2 of 5: aspartate-semialdehyde dehydrogenase (EC 1.2.1.11). Genes: asd (SU60_16575, A0A0C3DEZ9), asd (SU60_11910, A0A0C3I6V5)
  L-aspartate 4-semialdehyde + phosphate + NADP(+) = 4-phospho-L-aspartate + NADPH + H(+) [RHEA:24284]
Step 5 of 5: threonine synthase (EC 4.2.3.1). Genes: SU60_19360 (A0A0C3HMT3)
  O-phospho-L-homoserine + H2O = L-threonine + phosphate [RHEA:10840]
